DTTP biosynthesis in Streptomyces liangshanensis

Class: Pyrimidine metabolism. Proteins placed by automatic annotation (unreviewed entries).

Member: thymidylate synthase (FAD) (EC 2.1.1.148). Genes: thyX (HA039_08555, A0A6G9GVW4)
  dUMP + (6R)-5,10-methylene-5,6,7,8-tetrahydrofolate + NADPH + H(+) = dTMP + (6S)-5,6,7,8-tetrahydrofolate + NADP(+) [RHEA:29043]
